One subsystem of KBase model GCF_000012285.1, a genome-scale metabolic model of Sulfolobus acidocaldarius DSM 639: 4 reactions and 2 genes.
The model file names no subsystems; reactions are grouped by the subsystem or pathway that their identifiers have in BiGG, VMH, KEGG or MetaCyc, so a group may be only a fragment of its pathway.

- H2O [cytosol] + ATP [cytosol] + Cd2+ [cytosol] -> ADP [cytosol] + Phosphate [cytosol] + H+ [cytosol] + Cd2+ [extracellular space]. Cadmium-translocating P-type ATPase (EC 3.6.3.3, 3.6.3.46, 3.A.3.-.-), encoded by SACI_RS04170.
- H2O [cytosol] + ATP [cytosol] + Sulfate [extracellular space] -> ADP [cytosol] + Phosphate [cytosol] + Sulfate [cytosol] + H+ [cytosol]. sulfate-transporting ATPase (EC 3.6.3.25), encoded by SACI_RS00545.
- H2O [cytosol] + ATP [cytosol] + fe3 [extracellular space] -> ADP [cytosol] + Phosphate [cytosol] + H+ [cytosol] + fe3 [cytosol]. ATP phosphohydrolase (ferric-ion-transporting) (EC 3.6.3.30, 7.2.2.e), no gene assigned.
- H2O [cytosol] + ATP [cytosol] + Hg2+ [cytosol] -> ADP [cytosol] + Phosphate [cytosol] + H+ [cytosol] + Hg2+ [extracellular space]. Mercury (Hg+2) ABC transporter, encoded by SACI_RS04170.

Subsystem: Inorganic Ion Transport and Metabolism